Organism: Galdieria sulphuraria
Source: MapMan bin assignment (Mercator4 X4, Ensembl Plants 39)

Genes assigned to this bin (2):
- Gasu_51600 (protein phosphatase 2 (formerly 2A), regulatory subunit B'')
- Gasu_59320 (protein phosphatase 2 (formerly 2A), regulatory subunit B'')

MapMan bin: Protein modification > dephosphorylation > serine/threonine protein phosphatase superfamily > PPP Fe-Zn-dependent phosphatase families > PP2A phosphatase complexes > B2-type regulatory component
Identifier: 18.10.1.1.2.4
Parent bin: Protein modification > dephosphorylation > serine/threonine protein phosphatase superfamily > PPP Fe-Zn-dependent phosphatase families > PP2A phosphatase complexes
